L-homocysteine biosynthesis in Caldicellulosiruptor obsidiansis OB47

Class: Amino-acid biosynthesis. Proteins placed by automatic annotation (unreviewed entries).

Sub-pathway: L-homocysteine from S-adenosyl-L-homocysteine
Step 1 of 1: adenosylhomocysteinase (EC 3.13.2.1). Genes: ahcY (COB47_0816, D9TJE6)
  S-adenosyl-L-homocysteine + H2O = L-homocysteine + adenosine [RHEA:21708]
